Biotin biosynthesis in Serratia ficaria

Class: Cofactor biosynthesis. Proteins placed by automatic annotation (unreviewed entries).

Sub-pathway: 7,8-diaminononanoate from 8-amino-7-oxononanoate (SAM route)
Step 1 of 1: adenosylmethionine--8-amino-7-oxononanoate transaminase (EC 2.6.1.62). Genes: bioA (SAMEA4384070_01365, A0A240BNL2)
  (8S)-8-amino-7-oxononanoate + S-adenosyl-L-methionine = S-adenosyl-4-methylsulfanyl-2-oxobutanoate + (7R,8S)-7,8-diammoniononanoate [RHEA:16861]

Sub-pathway: biotin from 7,8-diaminononanoate
Step 1 of 2: dethiobiotin synthase (EC 6.3.3.3). Genes: bioD1_1 (SAMEA4384070_01369, A0A240BLQ1), bioD1_2 (SAMEA4384070_02347, A0A240C1G1)
  (7R,8S)-7,8-diammoniononanoate + CO2 + ATP = (4R,5S)-dethiobiotin + ADP + phosphate + 3 H(+) [RHEA:15805]
Step 2 of 2: biotin synthase (EC 2.8.1.6). Genes: bioB (SAMEA4384070_01366, A0A240BLP1)
  (4R,5S)-dethiobiotin + (sulfur carrier)-SH + 2 reduced [2Fe-2S]-[ferredoxin] + 2 S-adenosyl-L-methionine = (sulfur carrier)-H + biotin + 2 5'-deoxyadenosine + 2 L-methionine + 2 oxidized [2Fe-2S]-[ferredoxin] [RHEA:22060]

Not placed at a step:
Member: malonyl-[acyl-carrier protein] O-methyltransferase (EC 2.1.1.197). Genes: bioC_1 (SAMEA4384070_01368, A0A240BMG0)
  malonyl-[ACP] + S-adenosyl-L-methionine = malonyl-[ACP] methyl ester + S-adenosyl-L-homocysteine [RHEA:17105]
Member: 8-amino-7-oxononanoate synthase (EC 2.3.1.47). Genes: bioF (SAMEA4384070_01367, A0A240BNR9)
  6-carboxyhexanoyl-[ACP] + L-alanine + H(+) = (8S)-8-amino-7-oxononanoate + holo-[ACP] + CO2 [RHEA:42288]
Member: pimeloyl-[acyl-carrier protein] methyl ester esterase (EC 3.1.1.85). Genes: bioH (SAMEA4384070_04589, A0A240CD21)
  6-carboxyhexanoyl-[ACP] methyl ester + H2O = 6-carboxyhexanoyl-[ACP] + methanol + H(+) [RHEA:42700]
